A KEGG organism pathway
Organism: Streptomyces genisteinicus (Prokaryotes > Bacteria > Actinomycetota > Streptomyces)
The steps and any description are KEGG's general ones. This genome's genes are matched to them by orthology.

[Reaction sequence 1]
Step 1: L-Serine + L-Homocysteine => L-Cystathionine. L-Serine + L-Homocysteine <=> L-Cystathionine + H2O (R01290, EC 4.2.1.22). Catalysed by cystathionine beta-synthase: IAG43_12445.
Step 2: L-Cystathionine <=> L-Cysteine. L-Cystathionine + H2O <=> L-Cysteine + Ammonia + 2-Oxobutanoate (R01001, EC 4.4.1.1). Catalysed by cystathionine gamma-lyase: IAG43_15550.

[Reaction sequence 2 (genes listed for only part of it)]
Step 1: L-Aspartate => 4-Phospho-L-aspartate. ATP + L-Aspartate <=> ADP + 4-Phospho-L-aspartate (R00480, EC 2.7.2.4). Catalysed by aspartate kinase: IAG43_16750.
Step 2: 4-Phospho-L-aspartate => L-Aspartate 4-semialdehyde. L-Aspartate 4-semialdehyde + Orthophosphate + NADP+ <=> 4-Phospho-L-aspartate + NADPH + H+ (R02291, EC 1.2.1.11). Catalysed by aspartate-semialdehyde dehydrogenase: IAG43_16755, IAG43_10485.
Step 3: L-Aspartate 4-semialdehyde <=> L-Homoserine. L-Homoserine + NAD+ <=> L-Aspartate 4-semialdehyde + NADH + H+ (R01773, EC 1.1.1.3). Catalysed by homoserine dehydrogenase: IAG43_21830. Alternatively: L-Homoserine + NADP+ <=> L-Aspartate 4-semialdehyde + NADPH + H+ (R01775, EC 1.1.1.3). Catalysed by homoserine dehydrogenase: IAG43_21830.
Step 4: L-Homoserine <=> O-Succinyl-L-homoserine. Reaction R01777. No gene is listed for this step.
Step 5: O-Succinyl-L-homoserine => L-Cystathionine. O-Succinyl-L-homoserine + L-Cysteine <=> L-Cystathionine + Succinate (R03260, EC 2.5.1.48). Catalysed by cystathionine gamma-synthase: IAG43_19995.
Step 6: From the product of step 3: L-Homoserine => O-Phospho-L-homoserine. ATP + L-Homoserine <=> ADP + O-Phospho-L-homoserine (R01771, EC 2.7.1.39). Catalysed by homoserine kinase: IAG43_21840.
Step 7: O-Phospho-L-homoserine => L-Cystathionine. Reaction R13363. No gene is listed for this step.
Step 8: L-Cystathionine => L-Homocysteine. L-Cystathionine + H2O <=> L-Homocysteine + Ammonia + Pyruvate (R01286, EC 4.4.1.13). Catalysed by cysteine-S-conjugate beta-lyase: IAG43_16570.
Step 9: L-Homocysteine => L-Methionine. 5-Methyltetrahydrofolate + L-Homocysteine <=> Tetrahydrofolate + L-Methionine (R00946, EC 2.1.1.13). Catalysed by 5-methyltetrahydrofolate--homocysteine methyltransferase: metH (IAG43_05635). Alternatively: 5-Methyltetrahydropteroyltri-L-glutamate + L-Homocysteine <=> Tetrahydropteroyltri-L-glutamate + L-Methionine (R04405, EC 2.1.1.14). Catalysed by 5-methyltetrahydropteroyltriglutamate--homocysteine methyltransferase: metE (IAG43_24440).

[Reaction sequence 3 (genes listed for only part of it)]
Step 1: L-Methionine => S-Adenosyl-L-methionine. Orthophosphate + Diphosphate + S-Adenosyl-L-methionine <=> ATP + L-Methionine + H2O (R00177, EC 2.5.1.6). Catalysed by S-adenosylmethionine synthetase: IAG43_22440, IAG43_33775, IAG43_04695.
Step 2: S-Adenosyl-L-methionine => S-Adenosyl-L-homocysteine. Reaction R04858. No gene is listed for this step.
Step 3: S-Adenosyl-L-homocysteine => L-Homocysteine. S-Adenosyl-L-homocysteine + H2O <=> Adenosine + L-Homocysteine (R00192, EC 3.13.2.1). Catalysed by adenosylhomocysteinase: IAG43_12070, IAG43_33765.
Step 4: L-Serine + L-Homocysteine => L-Cystathionine. Reaction R01290 (IAG43_12445), as in step 1 of reaction sequence 1.

[Further reactions]
S-Adenosylmethioninamine => 5'-Methylthioadenosine. S-Adenosylmethioninamine + Putrescine <=> 5'-Methylthioadenosine + Spermidine (R01920, EC 2.5.1.16). Catalysed by spermidine synthase: IAG43_16545, IAG43_03405.
5'-Methylthioadenosine => S-Methyl-5-thio-D-ribose 1-phosphate. 5'-Methylthioadenosine + Orthophosphate <=> Adenine + S-Methyl-5-thio-D-ribose 1-phosphate (R01402, EC 2.4.2.28). Catalysed by 5'-methylthioadenosine phosphorylase: IAG43_13025, IAG43_29690; purine-nucleoside/S-methyl-5'-thioadenosine phosphorylase / adenosine deaminase: pgeF (IAG43_07770).
S-Methyl-5-thio-D-ribose 1-phosphate <=> S-Methyl-5-thio-D-ribulose 1-phosphate (R04420, EC 5.3.1.23). Catalysed by methylthioribose-1-phosphate isomerase: mtnA (IAG43_12010), mtnA (IAG43_29670).
2,3-Diketo-5-methylthiopentyl-1-phosphate => 1,2-Dihydroxy-5-(methylthio)pent-1-en-3-one. 2,3-Diketo-5-methylthiopentyl-1-phosphate + H2O <=> 1,2-Dihydroxy-5-(methylthio)pent-1-en-3-one + Orthophosphate (R07395, EC 3.1.3.77). Catalysed by enolase-phosphatase E1: mtnC (IAG43_29685).
1,2-Dihydroxy-5-(methylthio)pent-1-en-3-one => 4-Methylthio-2-oxobutanoic acid. 1,2-Dihydroxy-5-(methylthio)pent-1-en-3-one + Oxygen <=> 4-Methylthio-2-oxobutanoic acid + Formate (R07364, EC 1.13.11.54). Catalysed by 1,2-dihydroxy-3-keto-5-methylthiopentene dioxygenase: IAG43_22410, IAG43_29680.
O-Acetyl-L-serine + Hydrogen sulfide => L-Cysteine. O-Acetyl-L-serine + Hydrogen sulfide <=> L-Cysteine + Acetate (R00897, EC 2.5.1.47). Catalysed by cysteine synthase: IAG43_03165.
L-Methionine => Methanethiol. L-Methionine + H2O <=> Methanethiol + Ammonia + 2-Oxobutanoate (R00654, EC 4.4.1.11). Catalysed by methionine-gamma-lyase: IAG43_03925.
1,2-Dihydroxy-5-(methylthio)pent-1-en-3-one => 3-(Methylthio)propanoate. 1,2-Dihydroxy-5-(methylthio)pent-1-en-3-one + Oxygen <=> 3-(Methylthio)propanoate + Formate + CO (R07363, EC 1.13.11.53). Catalysed by 1,2-dihydroxy-3-keto-5-methylthiopentene dioxygenase: IAG43_22410, IAG43_29680.
L-Homocysteine => L-Methionine. S-Methyl-L-methionine + L-Homocysteine <=> 2 L-Methionine (R11063, EC 2.1.1.10). Catalysed by homocysteine S-methyltransferase: mmuM (IAG43_25295).
O-Acetyl-L-homoserine => L-Homocysteine. O-Acetyl-L-homoserine + Thiosulfate + Thioredoxin + H+ <=> L-Homocysteine + Sulfite + Thioredoxin disulfide + Acetate (R02026). Catalysed by cystathionine gamma-synthase: IAG43_19995.
O-Acetyl-L-homoserine => L-Cystathionine. O-Acetyl-L-homoserine + L-Cysteine <=> L-Cystathionine + Acetate (R03217, EC 2.5.1.48). Catalysed by cystathionine gamma-synthase: IAG43_19995.
O-Succinyl-L-homoserine => 2-Oxobutanoate. O-Succinyl-L-homoserine + H2O <=> 2-Oxobutanoate + Succinate + Ammonia (R00999, EC 2.5.1.48). Catalysed by cystathionine gamma-synthase: IAG43_19995.
2-Oxobutanoate <=> (S)-2-Aminobutanoate. (S)-2-Aminobutanoate + 2-Oxoglutarate <=> 2-Oxobutanoate + L-Glutamate (R10991, EC 2.6.1.42). Catalysed by branched-chain amino acid aminotransferase: IAG43_22785, IAG43_29455, IAG43_05065.
(S)-2-Aminobutanoate => gamma-L-Glutamyl-L-2-aminobutyrate. ATP + L-Glutamate + (S)-2-Aminobutanoate <=> ADP + Orthophosphate + gamma-L-Glutamyl-L-2-aminobutyrate (R10993, EC 6.3.2.2). Catalysed by glutamate---cysteine ligase: egtA (IAG43_01370).
O-Succinyl-L-homoserine => L-Homocysteine. O-Succinyl-L-homoserine + Hydrogen sulfide <=> L-Homocysteine + Succinate (R01288, EC 2.5.1.48). Catalysed by cystathionine gamma-synthase: IAG43_19995.
L-Cysteine <=> Pyruvate. L-Cysteine + H2O <=> Hydrogen sulfide + Pyruvate + Ammonia (R00782, EC 4.4.1.1, 4.4.1.13). Catalysed by cystathionine gamma-lyase: IAG43_15550; cysteine-S-conjugate beta-lyase: IAG43_16570.
3-Sulfino-L-alanine <=> L-Alanine + Sulfur dioxide (R00863, EC 4.1.1.12). Catalysed by aspartate 4-decarboxylase: IAG43_26770.
3-Sulfino-L-alanine => 3-Sulfinylpyruvate. 3-Sulfino-L-alanine + 2-Oxoglutarate <=> 3-Sulfinylpyruvate + L-Glutamate (R02619, EC 2.6.1.1). Catalysed by aspartate aminotransferase: IAG43_18635, IAG43_00750.
Mercaptopyruvate => Pyruvate. Mercaptopyruvate + Thioredoxin <=> Hydrogen sulfide + Pyruvate + Thioredoxin disulfide (R03105, EC 2.8.1.2). Catalysed by thiosulfate/3-mercaptopyruvate sulfurtransferase: IAG43_14395, IAG43_24140.
L-Cysteine <=> Mercaptopyruvate. L-Cysteine + 2-Oxoglutarate <=> Mercaptopyruvate + Glutamate (R00896, EC 2.6.1.1). Catalysed by aspartate aminotransferase: IAG43_18635, IAG43_00750.
L-Cysteate <=> 3-Sulfopyruvate. L-Cysteate + 2-Oxoglutarate <=> 3-Sulfopyruvate + L-Glutamate (R02433, EC 2.6.1.1). Catalysed by aspartate aminotransferase: IAG43_18635, IAG43_00750.
L-Cysteine <=> D-Cysteine (R00903, EC 5.1.1.10). Catalysed by amino-acid racemase: IAG43_28960.
L-Cystine => Thiocysteine. L-Cystine + H2O <=> Pyruvate + Ammonia + Thiocysteine (R02408, EC 4.4.1.1, 4.4.1.13). Catalysed by cystathionine gamma-lyase: IAG43_15550; cysteine-S-conjugate beta-lyase: IAG43_16570.
L-Serine => Dehydroalanine. L-Serine <=> Dehydroalanine + H2O (R00590, EC 4.3.1.17). Catalysed by L-serine dehydratase: IAG43_22460.
O-Phospho-L-serine <=> 3-Phosphonooxypyruvate. O-Phospho-L-serine + 2-Oxoglutarate <=> 3-Phosphonooxypyruvate + L-Glutamate (R04173, EC 2.6.1.52). Catalysed by phosphoserine aminotransferase: serC (IAG43_13530).
3-Phosphonooxypyruvate <=> 3-Phospho-D-glycerate. 3-Phospho-D-glycerate + NAD+ <=> 3-Phosphonooxypyruvate + NADH + H+ (R01513, EC 1.1.1.95). Catalysed by D-3-phosphoglycerate dehydrogenase / 2-oxoglutarate reductase: IAG43_22740.
O-Phospho-L-serine => L-Cysteine. O-Phospho-L-serine + Hydrogen sulfide <=> L-Cysteine + Orthophosphate (R07274, EC 2.5.1.47). Catalysed by cysteine synthase: IAG43_03165.
1-Aminocyclopropane-1-carboxylate => 2-Oxobutanoate. 1-Aminocyclopropane-1-carboxylate + H2O <=> 2-Oxobutanoate + Ammonia (R00997, EC 3.5.99.7). Catalysed by 1-aminocyclopropane-1-carboxylate deaminase: IAG43_21505.
(2R)-3-Sulfolactate <=> 3-Sulfopyruvate. (2R)-3-Sulfolactate + NAD+ <=> 3-Sulfopyruvate + NADH + H+ (R07136, EC 1.1.1.37). Catalysed by malate dehydrogenase: IAG43_19285.

Name of this pathway: Cysteine and methionine metabolism - Streptomyces genisteinicus
KEGG pathway sgj00270
Class: Metabolism > Amino acid metabolism

[Modules complete in this genome]
Cysteine biosynthesis, homocysteine + serine => cysteine (M00338)
